A KEGG organism pathway
Organism: Ascochyta rabiei (Eukaryotes > Fungi > Ascomycetes > Dothideomycetes)
Derived from the reference map by orthology, which does not show that the pathway is active here.

Reaction sequence 1
1. (Glc)3 (GlcNAc)2 (Man)9 (Asn)1 => (Glc)2 (GlcNAc)2 (Man)9 (Asn)1. H2O + G00009 <=> beta-D-Glucose + G00171 (R05979, EC 3.2.1.106). Catalysed by mannosyl-oligosaccharide glucosidase: EKO05_0007370, EKO05_0008705.
2. (Glc)2 (GlcNAc)2 (Man)9 (Asn)1 => (Glc)1 (GlcNAc)2 (Man)9 (Asn)1. H2O + G00171 <=> D-Glucose + G00010 (R05980, EC 3.2.1.207). Catalysed by mannosyl-oligosaccharide alpha-1,3-glucosidase: EKO05_0010140.
3. (Glc)1 (GlcNAc)2 (Man)9 (Asn)1 => (GlcNAc)2 (Man)9 (Asn)1. H2O + G00010 <=> D-Glucose + G00011 (R05981, EC 3.2.1.207). Catalysed by mannosyl-oligosaccharide alpha-1,3-glucosidase: EKO05_0010140.
4. (GlcNAc)2 (Man)9 (Asn)1 => (GlcNAc)2 (Man)8 (Asn)1. H2O + G00011 <=> D-Mannose + G10694 (R06722, EC 3.2.1.209). Catalysed by endoplasmic reticulum Man9GlcNAc2 1,2-alpha-mannosidase: EKO05_0008400.
5. (GlcNAc)2 (Man)8 (Asn)1 => (GlcNAc)2 (Man)5 (Asn)1. G10694 + 3 H2O <=> G00012 + 3 D-Mannose (R12479, EC 3.2.1.113). Catalysed by mannosyl-oligosaccharide alpha-1,2-mannosidase: EKO05_0001233, EKO05_0001573, EKO05_0003478, EKO05_0005720, EKO05_0009495, EKO05_0009859, EKO05_0010943, EKO05_0011107, EKO05_0011264.

Reaction sequence 2
1. Dolichyl phosphate => N-Acetyl-D-glucosaminyldiphosphodolichol. UDP-N-acetyl-alpha-D-glucosamine + Dolichyl phosphate <=> UMP + N-Acetyl-D-glucosaminyldiphosphodolichol (R05969, EC 2.7.8.15). Catalysed by UDP-N-acetylglucosamine--dolichyl-phosphate N-acetylglucosaminephosphotransferase: EKO05_0011036.
2. N-Acetyl-D-glucosaminyldiphosphodolichol => N,N'-Chitobiosyldiphosphodolichol. UDP-N-acetyl-D-glucosamine + N-Acetyl-D-glucosaminyldiphosphodolichol <=> UDP + N,N'-Chitobiosyldiphosphodolichol (R05970, EC 2.4.1.141). Catalysed by beta-1,4-N-acetylglucosaminyltransferase: EKO05_0005953.
3. N,N'-Chitobiosyldiphosphodolichol => (GlcNAc)2 (Man)1 (PP-Dol)1. GDP-D-mannose + N,N'-Chitobiosyldiphosphodolichol <=> GDP + G00003 (R05972, EC 2.4.1.142). Catalysed by beta-1,4-mannosyltransferase: EKO05_0000585.
4. (GlcNAc)2 (Man)1 (PP-Dol)1 => (GlcNAc)2 (Man)2 (PP-Dol)1. GDP-D-mannose + G00003 <=> GDP + G00004 (R05973, EC 2.4.1.132). Catalysed by alpha-1,3/alpha-1,6-mannosyltransferase: EKO05_0009020.
5. (GlcNAc)2 (Man)2 (PP-Dol)1 => (GlcNAc)2 (Man)3 (PP-Dol)1. GDP-D-mannose + G00004 <=> GDP + G00005 (R06238, EC 2.4.1.257). Catalysed by alpha-1,3/alpha-1,6-mannosyltransferase: EKO05_0009020.
6. (GlcNAc)2 (Man)3 (PP-Dol)1 => (GlcNAc)2 (Man)4 (PP-Dol)1. G00005 + GDP-D-mannose <=> G10526 + GDP (R06127, EC 2.4.1.131). Catalysed by alpha-1,2-mannosyltransferase: EKO05_0007204.
7. (GlcNAc)2 (Man)4 (PP-Dol)1 => (GlcNAc)2 (Man)5 (PP-Dol)1. G10526 + GDP-D-mannose <=> G00006 + GDP (R06128, EC 2.4.1.131). Catalysed by alpha-1,2-mannosyltransferase: EKO05_0007204.
8. (GlcNAc)2 (Man)5 (PP-Dol)1 => (GlcNAc)2 (Man)6 (PP-Dol)1. Dolichyl phosphate D-mannose + G00006 <=> Dolichyl phosphate + G10595 (R06258, EC 2.4.1.258). Catalysed by alpha-1,3-mannosyltransferase: EKO05_0009090.
9. (GlcNAc)2 (Man)6 (PP-Dol)1 => (GlcNAc)2 (Man)7 (PP-Dol)1. Dolichyl phosphate D-mannose + G10595 <=> Dolichyl phosphate + G10596 (R06259, EC 2.4.1.259). Catalysed by alpha-1,2-mannosyltransferase: EKO05_0000334.
10. (GlcNAc)2 (Man)7 (PP-Dol)1 => (GlcNAc)2 (Man)8 (PP-Dol)1. Dolichyl phosphate D-mannose + G10596 <=> Dolichyl phosphate + G10597 (R06260, EC 2.4.1.260). Catalysed by alpha-1,6-mannosyltransferase: EKO05_0002388.
11. (GlcNAc)2 (Man)8 (PP-Dol)1 => (GlcNAc)2 (Man)9 (PP-Dol)1. Dolichyl phosphate D-mannose + G10597 <=> Dolichyl phosphate + G00007 (R06261, EC 2.4.1.261). Catalysed by alpha-1,2-mannosyltransferase: EKO05_0000334.
12. From the substrate of step 1: Dolichyl phosphate => Dolichyl beta-D-glucosyl phosphate. UDP-glucose + Dolichyl phosphate <=> UDP + Dolichyl beta-D-glucosyl phosphate (R01005, EC 2.4.1.117). Catalysed by dolichyl-phosphate beta-glucosyltransferase: EKO05_0011317.
13. Dolichyl beta-D-glucosyl phosphate + (GlcNAc)2 (Man)9 (PP-Dol)1 => (Glc)1 (GlcNAc)2 (Man)9 (PP-Dol)1. Dolichyl D-glucosyl phosphate + G00007 <=> Dolichyl phosphate + G10598 (R06262, EC 2.4.1.267). Catalysed by alpha-1,3-glucosyltransferase: EKO05_0002078.
14. (Glc)1 (GlcNAc)2 (Man)9 (PP-Dol)1 => (Glc)2 (GlcNAc)2 (Man)9 (PP-Dol)1. Dolichyl D-glucosyl phosphate + G10598 <=> Dolichyl phosphate + G10599 (R06263, EC 2.4.1.265). Catalysed by alpha-1,3-glucosyltransferase: EKO05_0011261.
15. (Glc)2 (GlcNAc)2 (Man)9 (PP-Dol)1 => (Glc)3 (GlcNAc)2 (Man)9 (PP-Dol)1. Dolichyl D-glucosyl phosphate + G10599 <=> Dolichyl phosphate + G00008 (R06264, EC 2.4.1.256). Catalysed by alpha-1,2-glucosyltransferase: EKO05_0007549.

Further reactions
(Glc)3 (GlcNAc)2 (Man)9 (PP-Dol)1 + Protein asparagine => Dolichyl diphosphate + (Glc)3 (GlcNAc)2 (Man)9 (Asn)1. Protein asparagine + G00008 <=> Dolichyl diphosphate + G00009 (R05976, EC 2.4.99.18). Catalysed by dolichyl-diphosphooligosaccharide---protein glycosyltransferase subunit 4: EKO05_0001747; dolichyl-diphosphooligosaccharide---protein glycosyltransferase: EKO05_0002174; dolichyl-diphosphooligosaccharide---protein glycosyltransferase subunit 1 (ribophorin I): EKO05_0000529; dolichyl-diphosphooligosaccharide---protein glycosyltransferase subunit 2 (ribophorin II): EKO05_0003991; dolichyl-diphosphooligosaccharide---protein glycosyltransferase subunit DAD1/OST2: EKO05_0002153; dolichyl-diphosphooligosaccharide---protein glycosyltransferase subunit 3/6: EKO05_0000190; dolichyl-diphosphooligosaccharide---protein glycosyltransferase subunit DDOST/WBP1: EKO05_0000165.
GDP-mannose + Dolichyl phosphate => Dolichyl phosphate D-mannose. GDP-mannose + Dolichyl phosphate <=> GDP + Dolichyl phosphate D-mannose (R01009, EC 2.4.1.83). Catalysed by dolichol-phosphate mannosyltransferase: EKO05_0004952; dolichol phosphate-mannose biosynthesis regulatory protein: EKO05_0004415; dolichol-phosphate mannosyltransferase subunit 3: EKO05_0004971.
Dolichyl diphosphate => Dolichyl phosphate. Dolichyl diphosphate + H2O <=> Dolichyl phosphate + Orthophosphate (R01004, EC 3.6.1.43). Catalysed by dolichyldiphosphatase: EKO05_0008827.
Polyprenol => Dolichol. Dolichol + NADP+ <=> Polyprenol + NADPH + H+ (R12299, EC 1.3.1.94). Catalysed by 3-oxo-5-alpha-steroid 4-dehydrogenase 3 / polyprenol reductase: EKO05_0003469.
ditrans,polycis-Polyprenal => Dolichal. Dolichal + NADP+ <=> ditrans,polycis-Polyprenal + NADPH + H+ (R13444, EC 1.3.1.94). Catalysed by 3-oxo-5-alpha-steroid 4-dehydrogenase 3 / polyprenol reductase: EKO05_0003469.

Interactions and regulation (reference wiring, genes placed by orthology)
Key: -> activation, -| inhibition, => induced expression, =| repressed expression, --- binding, -+- dissociation, ..> indirect effect, -/- lost interaction, ... state change.
EKO05_0008400 [MAN1B] is linked to EKO05_0001233 [MAN1A_C] group (EKO05_0001233 [MAN1A_C], EKO05_0001573 [MAN1A_C], EKO05_0003478 [MAN1A_C], EKO05_0005720 [MAN1A_C], EKO05_0009495 [MAN1A_C], EKO05_0009859 [MAN1A_C], EKO05_0010943 [MAN1A_C], EKO05_0011107 [MAN1A_C], EKO05_0011264 [MAN1A_C]) (relation type not given)

Name of this pathway: N-Glycan biosynthesis - Ascochyta rabiei
KEGG pathway arab00510
Class: Metabolism > Glycan biosynthesis and metabolism

N-glycans or asparagine-linked glycans are major constituents of glycoproteins in eukaryotes. N-glycans are covalently attached to asparagine with the consensus sequence of Asn-X-Ser/Thr by an N-glycosidic bond, GlcNAc b1- Asn. Biosynthesis of N-glycans begins on the cytoplasmic face of the ER membrane with the transferase reaction of UDP-GlcNAc and the lipid-like precursor P-Dol (dolichol phosphate) to generate GlcNAc a1- PP-Dol. After sequential addition of monosaccharides by ALG glycosyltransferases, the N-glycan precursor is attached by the OST (oligosaccharyltransferase) complex to the polypeptide chain that is being synthesized and translocated through the ER membrane. The protein-bound N-glycan precursor is subsequently trimmed, extended, and modified in the ER and Golgi by a complex series of reactions catalyzed by membrane-bound glycosidases and glycosyltransferases. N-glycans thus synthesized are classified into three types: high-mannose type, complex type, and hybrid type. Defects in N-glycan biosynthesis lead to a variety of human diseases known as congenital disorders of glycosylation.

Modules complete in this genome
N-glycosylation by oligosaccharyltransferase (M00072)
N-glycan precursor trimming (M00073)
